Lipid IV(A) biosynthesis in Planctopirus ephydatiae

Class: Glycolipid biosynthesis. Proteins placed by automatic annotation (unreviewed entries).

Sub-pathway: lipid IV(A) from (3R)-3-hydroxytetradecanoyl-[acyl-carrier-protein] and UDP-N-acetyl-alpha-D-glucosamine
Step 2 of 6: UDP-3-O-acyl-N-acetylglucosamine deacetylase (EC 3.5.1.108). Genes: lpxC (Spb1_16910, A0A518GMK3)
  a UDP-3-O-[(3R)-3-hydroxyacyl]-N-acetyl-alpha-D-glucosamine + H2O = a UDP-3-O-[(3R)-3-hydroxyacyl]-alpha-D-glucosamine + acetate [RHEA:67816]
Step 6 of 6: tetraacyldisaccharide 4'-kinase (EC 2.7.1.130). Genes: lpxK (Spb1_09220, A0A518GKE1)
  a lipid A disaccharide + ATP = a lipid IVA + ADP + H(+) [RHEA:67840]
